Organism: Nonomuraea deserti. Proteins placed by automatic annotation (unreviewed entries).

Sub-pathway: 7,8-dihydroneopterin triphosphate from GTP
Step 1 of 1: GTP cyclohydrolase I (EC 3.5.4.16). Genes: folE (E1292_25690, A0A4R4V8H8), E1292_12725 (A0A4R4VPG0)
  GTP + H2O = 7,8-dihydroneopterin 3'-triphosphate + formate + H(+) [RHEA:17473]

Pathway: 7,8-dihydroneopterin triphosphate biosynthesis (cofactor biosynthesis) in Nonomuraea deserti.
